Xylan degradation in Metabacillus lacus

Class: Glycan degradation. Proteins placed by automatic annotation (unreviewed entries).

Other members. Genes: GJU40_06205 (A0A7X2LYF3)
